Organism: Etheostoma spectabile. Proteins placed by automatic annotation (unreviewed entries).

Member: aldose 1-epimerase (EC 5.1.3.3). Genes: FQN60_010637 (A0A5J5CBI7)
  alpha-D-glucose = beta-D-glucose [RHEA:10264]
  alpha-D-galactose = beta-D-galactose [RHEA:28675]

Pathway: galactose metabolism (carbohydrate metabolism) in Etheostoma spectabile.
